A KEGG organism pathway
Organism: Phyllopteryx taeniolatus (common seadragon) (Eukaryotes > Animals > Fishes > other Teleostei)
Derived from the reference map by orthology, which does not show that the pathway is active here.

[Reactions]
* Riboflavin => FMN. ATP + Riboflavin <=> ADP + FMN (R00549, EC 2.7.1.26). Catalysed by riboflavin kinase: rfk (133475324).
* FMN => FAD. ATP + FMN <=> Diphosphate + FAD (R00161, EC 2.7.7.2). Catalysed by FAD synthetase: flad1 (133479704).
* FMN => Riboflavin. FMN + H2O <=> Riboflavin + Orthophosphate (R00548, EC 3.1.3.2). Catalysed by tartrate-resistant acid phosphatase type 5: acp5a (133476378); low molecular weight phosphotyrosine protein phosphatase: acp1 (133468347); lysosomal acid phosphatase: acp2 (133483926).
* Riboflavin => Reduced riboflavin. Reduced riboflavin + NADP+ <=> Riboflavin + NADPH + H+ (R05707, EC 1.5.1.30). Catalysed by biliverdin reductase / flavin reductase: blvrb (133482614).
* FAD => FMN. FAD + H2O <=> AMP + FMN (R00160, EC 3.6.1.9). Catalysed by ectonucleotide pyrophosphatase/phosphodiesterase family member 1/3: enpp1 (133468061), 133471474.
* FAD => FADH2. FAD + NADPH + H+ <=> FADH2 + NADP+ (R09520, EC 1.5.1.30). Catalysed by biliverdin reductase / flavin reductase: blvrb.

This pathway is Riboflavin metabolism - Phyllopteryx taeniolatus (common seadragon).
KEGG pathway ptao00740
Class: Metabolism > Metabolism of cofactors and vitamins
